A KEGG organism pathway
Organism: Nibricoccus aquaticus HZ-65 (Prokaryotes > Bacteria > Verrucomicrobiota > Nibricoccus)
The steps and any description are KEGG's general ones. This genome's genes are matched to them by orthology.

[Reactions]
L-Selenocysteine => L-Alanine + Hydrogen selenide. L-Selenocysteine + Reduced acceptor <=> Hydrogen selenide + L-Alanine + Acceptor (R03599, EC 4.4.1.16). Catalysed by cysteine desulfurase / selenocysteine lyase: CMV30_05945.
Selenate => Adenylyl selenate. ATP + Selenate <=> Diphosphate + Adenylyl selenate (R04929, EC 2.7.7.4). Catalysed by sulfate adenylyltransferase subunit 1: CMV30_00865; sulfate adenylyltransferase subunit 2: CMV30_00870.
L-Selenocysteine => L-Selenocystathionine. O-Phosphorylhomoserine + L-Selenocysteine <=> L-Selenocystathionine + Orthophosphate (R04944, EC 2.5.1.48). Catalysed by cystathionine gamma-synthase: CMV30_06355.
L-Selenocystathionine => Selenohomocysteine. L-Selenocystathionine + H2O <=> Selenohomocysteine + Ammonia + Pyruvate (R04941, EC 4.4.1.13). Catalysed by cysteine-S-conjugate beta-lyase: CMV30_07855.
Selenohomocysteine => L-Selenomethionine. Selenohomocysteine + 5-Methyltetrahydropteroyltri-L-glutamate <=> L-Selenomethionine + Tetrahydropteroyltri-L-glutamate (R09365, EC 2.1.1.13, 2.1.1.14). Catalysed by 5-methyltetrahydrofolate--homocysteine methyltransferase: metH (CMV30_04215), CMV30_04230; 5-methyltetrahydropteroyltriglutamate--homocysteine methyltransferase: CMV30_04885.
L-Selenomethionine => Selenomethionyl-tRNA(Met). ATP + L-Selenomethionine + tRNA(Met) <=> AMP + Diphosphate + Selenomethionyl-tRNA(Met) (R04773, EC 6.1.1.10). Catalysed by methionyl-tRNA synthetase: CMV30_17775.
L-Selenocysteine => L-Selenocystathionine. O-Succinyl-L-homoserine + L-Selenocysteine <=> L-Selenocystathionine + Succinate (R04946, EC 2.5.1.48). Catalysed by cystathionine gamma-synthase: CMV30_06355.
Selenite => Hydrogen selenide. Hydrogen selenide + 3 NADP+ + 3 H2O <=> Selenite + 3 NADPH + 5 H+ (R03596, EC 1.8.1.9). Catalysed by thioredoxin reductase (NADPH): trxB (CMV30_13260).
Methylselenic acid => Methaneselenol. 2 NADPH + 2 H+ + Methylselenic acid <=> 2 NADP+ + 2 H2O + Methaneselenol (R09372, EC 1.8.1.9). Catalysed by thioredoxin reductase (NADPH): trxB.

The pathway described above: Selenocompound metabolism - Nibricoccus aquaticus HZ-65
KEGG pathway vbh00450
Class: Metabolism > Metabolism of other amino acids
